Organism: Digitaria exilis

Inferred computationally, by protein orthology, from the curated rice pathway; names of forms and residue numbers follow that pathway's proteins.

Steps (the source gives no order; links and order are inferred where one step's product is used by another):

1. FAD+propionyl-CoA->FADH2+Aacrylyl-CoA
FAD + PROP-CoA → FADH2 + acryloyl-CoA
Takes place in: mitochondrial matrix
Catalysed by: acyl-CoA dehydrogenase, oxidoreductase activity, acting on the CH-CH group of donors (EC 1.3)
Where:
  PROP-CoA = propionyl-CoA(4-)
  acyl-CoA dehydrogenase = any of Homologues of acyl-coenzyme A oxidase (LOC_OS11G39220.1), Homologues of glutaryl-CoA dehydrogenase (LOC_OS01G06600.1)
  Homologues of acyl-coenzyme A oxidase (LOC_OS11G39220.1) = any of DexiUA01G0006910, DexiUA01G0006950, DexiUA01G0019220, Dexi8A01G0014630
  Homologues of glutaryl-CoA dehydrogenase (LOC_OS01G06600.1) = any of Dexi5B01G0005970, DexiUA01G0011390
Followed by: step 2

2. acrylyl-CoA+H2O->3-hydroxypropionyl-CoA
acryloyl-CoA + H2O → 3-hydroxypropionyl-CoA
Takes place in: mitochondrial matrix
Catalysed by: Homologues of enoyl-CoA hydratase (LOC_Os02g17390), enoyl-CoA hydratase activity (EC 4.2.1.17)
Where:
  3-hydroxypropionyl-CoA = 3-hydroxypropanoyl-CoA
  Homologues of enoyl-CoA hydratase (LOC_Os02g17390) = any of Dexi1A01G0011920, Dexi1B01G0011350, Dexi1B01G0011340

Members (9): Dexi1A01G0011920, Dexi1B01G0011340, Dexi1B01G0011350, Dexi5B01G0005970, Dexi8A01G0014630, DexiUA01G0006910, DexiUA01G0006950, DexiUA01G0011390, DexiUA01G0019220

Pathway: Beta-alanine biosynthesis II
Plant Reactome R-DEX-1119445; GO: obsolete beta-alanine biosynthetic process via 3-hydroxypropionate (GO:0033395)

Parent pathway: Amino acid biosynthesis